CDP-diacylglycerol biosynthesis in Georgenia satyanarayanai

Class: Phospholipid metabolism. Proteins placed by automatic annotation (unreviewed entries).

Sub-pathway: CDP-diacylglycerol from sn-glycerol 3-phosphate
Step 3 of 3: phosphatidate cytidylyltransferase (EC 2.7.7.41). Genes: SAMN05216184_105146 (A0A2Y9C5U3)
  a 1,2-diacyl-sn-glycero-3-phosphate + CTP + H(+) = a CDP-1,2-diacyl-sn-glycerol + diphosphate [RHEA:16229]
